EMBL GEMs Hyphomonas johnsonii MHS 2, a genome-scale metabolic model of Hyphomonas johnsonii MHS 2: subsystems with one or two reactions
The model file names no subsystems; reactions are grouped by the subsystem or pathway that their identifiers have in BiGG, VMH, KEGG or MetaCyc, so a group may be only a fragment of its pathway.

Benzoate degradation
- CoA + 3-Oxoadipyl-CoA → Acetyl-CoA + Succinyl-CoA in the cytosol. 3-oxoadipyl-CoA thiolase (EC 2.3.1.174), encoded by WP_035618970.1 or WP_051618054.1.

Aminosugars metabolism
- N-Acetyl-D-glucosamine 6-phosphate ⇌ N-Acetyl-D-glucosamine 1-phosphate in the cytosol. Phosphoacetylglucosamine mutase (EC 5.4.2.3), encoded by WP_035618000.1.

Nucleotide Metabolism
- AMP + Inorganic triphosphate ⇌ ADP + Diphosphate in the cytosol. Adenylate kinase (Inorganic triphosphate) (EC 2.7.4.3), encoded by WP_035619511.1.
- ATP + Ammonium + UTP → ADP + CTP + 2 H+ + Phosphate in the cytosol. CTP synthase  NH3 (EC 6.3.4.2), encoded by WP_035613531.1.

Nucleotides
- DAMP + DATP ⇌ 2 DADP in the cytosol. Adenylate kinase (d form), encoded by WP_035619511.1.
- ATP + H+ + Sulfate → Adenosine 5'-phosphosulfate + Diphosphate in the cytosol. Sulfate adenylyltransferase (EC 2.7.7.4), encoded by WP_035619442.1 and WP_035619444.1.

Coenzymes and prosthetic groups
- 5-amino-1-(5-phospho-D-ribosyl)imidazole + H2O → 4-Amino-5-hydroxymethyl-2-methylpyrimidine + Glycolaldehyde + 0.5 O2 + Phosphate in the cytosol. 4 amino 5 hydroxymethyl 2 methylpyrimidine synthetase, encoded by WP_035616548.1.

Purine metabolism (De novo)
- 5-amino-1-(5-phospho-D-ribosyl)imidazole + ATP + CO2 + H2O → 5-amino-1-(5-phospho-D-ribosyl)imidazole-4-carboxylate + ADP + 2 H+ + Phosphate in the cytosol. Phosphoribosylaminoimidazole carboxylase  ATP dependent, encoded by WP_035617133.1 and WP_035617134.1.

IMP Biosynthesis
- 5-amino-1-(5-phospho-D-ribosyl)imidazole + CO2 ⇌ 5-amino-1-(5-phospho-D-ribosyl)imidazole-4-carboxylate + H+ in the cytosol. Phosphoribosylaminoimidazole carboxylase (EC 4.1.1.21), encoded by WP_035617133.1 and WP_035617134.1.

TCA cycle
- NAD+ + Dihydrolipoamide → H+ + NADH + Lipoamide in the cytosol. Pyruvate dehydrogenase (dihydrolipoamide dehydrogenase) reversible (EC 1.8.1.4), encoded by WP_035614039.1 or WP_035616238.1 or WP_035616636.1.
- 2-Oxoglutarate + H+ + Lipoamide ⇌ CO2 + S Succinyldihydrolipoamide in the cytosol. Oxoglutarate dehydrogenase (lipoamide) (EC 1.2.4.2), encoded by WP_035617876.1.

Stickland Reaction
- 2-Oxoglutarate + D-Alanine ⇌ D-Glutamate + Pyruvate in the cytosol. D-alanine transaminase (EC 2.6.1.21), encoded by WP_035615470.1.

Glycerolipid metabolism
- D-Glyceraldehyde + H+ + NADPH → Glycerol + NADP+ in the cytosol. Alcohol dehydrogenase  glycerol  NADP (EC 1.1.1.72), encoded by WP_035616569.1.
- D-Glyceraldehyde + H2O + NAD+ → (R)-Glycerate + 2 H+ + NADH in the cytosol. D-Glyceraldehyde dehydrogenase (EC 1.2.1.3), encoded by WP_035614674.1.

Redox Metabolism
- Formaldehyde + H2O + NAD+ → Formate + 2 H+ + NADH in the cytosol. Aldehyde dehydrogenase  formaldehyde  NAD (EC 1.2.1.46), encoded by WP_035614674.1 or WP_035615900.1.

Ubiquinone Biosynthesis
- 2-Demethylmenaquinone 8 + S-Adenosyl-L-methionine + H+ → S-Adenosyl-L-homocysteine + Menaquinol 8 in the cytosol. S-adenosylmethione:2-demthylmenaquinone methyltransferase (menaquinone 8), encoded by WP_084142175.1.

Sulfur metabolism
- Adenosine 5'-phosphosulfate + Reduced thioredoxin → AMP + 2 H+ + Sulfite + Oxidized thioredoxin in the cytosol. Adenosine 5'-phosphosulfate reductase; (EC 1.8.4.10), encoded by WP_035617855.1.
- 8 H+ + Sulfite + 3 Ferredoxin (reduced form 4:2) → 3 H2O + Hydrogen sulfide + 3 Ferredoxin (oxidized form 4:2) in the cytosol. Sulfite reductase (ferredoxin dependent), no gene assigned.

ARG transport
- Ornithine [cytosol] + L-Arginine [extracellular space] ⇌ L-Arginine [cytosol] + Ornithine [extracellular space]. Arginine/ornithine antiporter, encoded by WP_084141972.1.

Alternate Carbon and Nitrogen source, Amines and Polyamines Metabolism
- Betaine aldehyde + H2O + NADP+ → Glycine betaine + 2 H+ + NADPH in the cytosol. Betaine-aldehyde dehydrogenase (EC 1.2.1.8), encoded by WP_035613227.1.
- H2O + Choline sulfate → Choline + H+ + Sulfate in the cytosol. CHOLINE-SULFATASE-RXN (EC 3.1.6.6), encoded by WP_084142145.1.

Starch and sucrose metabolism
- H2O + Cellobiose → 2 D-Glucose in the cytosol. Beta-glucosidase (EC 3.2.1.74), encoded by WP_051618327.1.
- H2O + Maltose → 2 D-Glucose in the cytosol. Alpha glucosidase (EC 3.2.1.20), encoded by WP_035613431.1.

Aromatic Compounds Degradation, Toluene Pathway
- O2 + Catechol → 2-Hydroxymuconate semialdehyde in the cytosol. Catechol 2 3 dioxygenase (EC 1.13.11.2), encoded by WP_035616153.1.
- H2O + 2-Hydroxymuconate semialdehyde → Formate + 2 H+ + 2-Oxopent-4-enoate in the cytosol. 2 hydroxymuconic semi aldehyde (EC 3.7.1.9), encoded by WP_035619065.1.

Cellulose Metabolism
- 2 H2O + Cellulose (n=6 repeating units) → 3 Cellobiose in the cytosol. Celluase, no gene assigned.

Other Amino Acid Metabolism
- Choline + NAD+ → Betaine aldehyde + H+ + NADH in the cytosol. Choline dehydrogenase (EC 1.1.1.1), encoded by WP_035612599.1.

Other function
- Choline + FAD → Betaine aldehyde + FADH2 in the cytosol. Choline dehydrogenase  FAD dependent (EC 1.1.99.1), encoded by WP_035617992.1.

Membrane bioenergetics
- 4 H+ [cytosol] + 0.5 O2 [cytosol] + Menaquinol 7 [cytosol] → H2O [cytosol] + 4 H+ [extracellular space] + Menaquinone 7 [cytosol]. Menauinol oxidase  72 protons, no gene assigned.
- H+ + NADH + Menaquinone 7 → NAD+ + Menaquinol 7 in the cytosol. NADH dehydrogenase  Menaquinone 7  no proton, encoded by WP_035613847.1.

Folate biosynthesis
- Dihydroneopterin → Glycolaldehyde + 2 Amino 4 hydroxy 6 hydroxymethyl 7 8 dihydropteridine in the cytosol. Dihydroneopterin aldolase, encoded by WP_035612715.1.
- 4-Aminobenzoate + 2 Amino 4 hydroxy 6 hydroxymethyl 7 8 dihydropteridine → Dihydropteroate + H2O in the cytosol. Dihydropteroate synthase, encoded by WP_035614172.1.

Riboflavin metabolism
- GTP + 3 H2O → Formate + 2 H+ + Diphosphate + 2 5 Diamino 6 hydroxy 4 5 phosphoribosylamino pyrimidine in the cytosol. GTP cyclohydrolase II, encoded by WP_035613899.1.
- H+ + H2O + 2 5 Diamino 6 hydroxy 4 5 phosphoribosylamino pyrimidine → 5-Amino-6-(5'-phosphoribosylamino)uracil + Ammonium in the cytosol. Diaminohydroxyphosphoribosylaminopyrimidine deaminase, encoded by WP_084141966.1.

Fatty Acid Metabolism
- 3 H+ + Malonyl-CoA + 2 NADPH + Octadecanoate (n-C18:0) → CO2 + CoA + H2O + 2 NADP+ + Arachidic acid in the cytosol. FAS200, no gene assigned.
- H2O + Phosphatidylethanolamine (dihexadecanoyl, n-C16:0) → 2-Acyl-sn-glycero-3-phosphoethanolamine (n-C16:0) + H+ + Hexadecanoate (n-C16:0) in the cytosol. PLIPA1E160 (EC 3.1.1.32), no gene assigned.

Fatty acid synthesis
- 3 H+ + Malonyl-[acyl-carrier protein] + 2 NADPH + Octadecanoyl-ACP (n-C18:0ACP) → Acyl carrier protein + CO2 + H2O + 2 NADP+ + Eicosanoyl-ACP (n-C20:0) in the cytosol. Fatty acid biosynthesis (n-C20:0), no gene assigned.

One carbon pool by folate
- 5,6,7,8-Tetrahydrofolate + S Aminomethyldihydrolipoylprotein → 5,10-Methylenetetrahydrofolate + Ammonium + Dihydrolipolprotein in the cytosol. Glycine cleavage complex (EC 2.1.2.10), no gene assigned.

Putative Transporters
- D-Glucarate [extracellular space] + H+ [extracellular space] ⇌ D-Glucarate [cytosol] + H+ [cytosol]. D-glucarate transport via proton symport, reversible, encoded by WP_035613298.1.

Glucan Metabolism
- 3 H2O + Beta-1,3/1,4-glucan (Barley, n=4, Glc beta1->3,4 Glc) → 4 D-Glucose in the cytosol. Glucan hydrolysis by beta-1,4- and beta-1,3 glucosidase, encoded by WP_051618149.1 or WP_051618327.1.
- 5 H2O + Beta-1,3/1,4-glucan (Barley, n=6, Glc beta1->3,4 Glc) → 6 D-Glucose in the cytosol. Glucan hydrolysis by beta-1,4- and beta-1,3 glucosidase, encoded by WP_051618149.1 or WP_051618327.1.

Glyoxylate and dicarboxylate metabolism
- Glyoxylate + H2O + NAD+ → 2 H+ + NADH + Oxalate in the cytosol. Glyoxylate oxidase, encoded by WP_035614674.1.
- Glyoxylate + L-Serine ⇌ Glycine + Hydroxypyruvate in the cytosol. Serine-glyoxilate aminotransferase (EC 2.6.1.45), no gene assigned.

Glutathione metabolism
- 2 Reduced glutathione + Hydrogen peroxide → Oxidized glutathione + 2 H2O in the cytosol. Glutathione peridoxase (EC 1.11.1.9), encoded by WP_035615559.1.

Butanoate metabolism
- CO2 + H2O ⇌ H+ + Bicarbonate in the cytosol. HCO3 equilibration reaction (EC 4.2.1.1), encoded by WP_035617052.1 (can also be spontaneous).

Terpenoid backbone biosynthesis
- Hydroxymethylglutaryl CoA → Acetoacetate + Acetyl-CoA in the cytosol. Hydroxymethylglutaryl-CoA lyase (EC 4.1.3.4), encoded by WP_035616921.1.

Pyrimidine metabolism
- Cytidine + ITP → CMP + H+ + IDP in the cytosol. ITP:cytidine 5'-phosphotransferase (EC 2.7.1.48), encoded by WP_035616831.1.
- ITP + Uridine → H+ + IDP + UMP in the cytosol. Uridine kinase (ITP:Uridine) (EC 2.7.1.48), encoded by WP_035616831.1.

Channel-type facilitator
- Potassium [cytosol] + H+ [extracellular space] → H+ [cytosol] + Potassium [extracellular space]. Potassium transport out via proton antiport, encoded by WP_035612331.1 or WP_035612333.1 or WP_035612340.1.

Anaplerotic Pathway
- Menaquinol 8 + 2 Pyruvate + Dihydrolipoyl carrier protein LarG ⇌ 2 D-Lactate + Menaquinone 8 + Lipoyl carrier protein LarG in the cytosol. Lactate dehydrogenase, no gene assigned.

Laminarine Metabolism
- H2O + Laminaribiose → 2 D-Glucose in the cytosol. Laminaribiase, encoded by WP_051618327.1.
- 14 H2O + Laminarin (n=30 repeat units, beta -1,3 glc) → 15 Laminaribiose in the extracellular space. Laminarinase (extracellular), encoded by WP_051618149.1.

Photosynthesis
- H+ + NADPH + 0.5 O2 → H2O + NADP+ in the cytosol. Mehler reaction (EC 1.6.3.2), encoded by WP_035613429.1.

Inositol phosphate metabolism
- D-Glucose 6-phosphate → 1D-myo-Inositol 1-phosphate in the cytosol. Myo Inositol 1 phosphate synthase (EC 5.5.1.4), no gene assigned.

1 2 Propanediol Catabolism
- CoA + NAD+ + Propanal ⇌ H+ + NADH + Propanoyl-CoA in the cytosol. Methylmalonate-semialdehyde dehydrogenase (propanol) (EC 1.2.1.87), encoded by WP_035614642.1.

Inositol Metabolism
- CoA + Malonate semialdehyde + NAD+ → Acetyl-CoA + CO2 + NADH in the cytosol. Methylmalonate-semialdehyde dehydrogenase (malonic semialdehyde) (EC 1.2.1.27), encoded by WP_035614642.1.

Propanoate metabolism
- CoA + NAD+ + (S)-Methylmalonate semialdehyde → CO2 + NADH + Propanoyl-CoA in the cytosol. (S)-Methylmalonate semialdehyde:NAD+ oxidoreductase (CoA-propanoylating) (EC 1.2.1.27), no gene assigned.
- ATP + Bicarbonate + Propanoyl-CoA → ADP + H+ + (S)-Methylmalonyl-CoA + Phosphate in the cytosol. Propionyl-CoA carboxylase (EC 6.4.1.3), encoded by WP_035616970.1.

Other
- H+ + Ammonia ⇌ Ammonium in the cytosol. Ammomnium proton dissociation, spontaneous (no gene).

Biomass and maintenance functions
- ATP + H2O → ADP + H+ + Phosphate in the cytosol. Nucleoside-triphosphatase (ATP) (EC 3.6.4.9), encoded by WP_035616541.1 or WP_035616567.1.
- ATP + H2O → ADP + H+ + Phosphate in the cytosol. ATP maintenance requirement (EC 3.6.1.15, 3.6.1.3, 3.6.1.5), spontaneous (no gene).

Aromatic Acid Breakdown
- Phenylacetic acid [extracellular space] ⇌ Phenylacetic acid [periplasm]. Phenylacetic acid transport via outer membrane porin, no gene assigned.

Gluconeogenesis
- H+ + Pyruvate + Lipoamide → CO2 + S-Acetyldihydrolipoamide in the cytosol. Pyruvate dehydrogenase (lipoamide) (EC 1.2.4.1), encoded by WP_035614039.1 or WP_035616284.1.
- CoA + S-Acetyldihydrolipoamide ⇌ Acetyl-CoA + Dihydrolipoamide in the cytosol. Pyruvate dehydrogenase (dihydrolipoamide) reversible (EC 2.3.1.12), no gene assigned.

Respiration
- ATP + Diphosphate → ADP + Inorganic triphosphate in the cytosol. Polyphosphate kinase, encoded by WP_035613827.1 or WP_084141314.1.
- ATP + Phosphate → ADP + Diphosphate in the cytosol. Polyphosphate kinase, encoded by WP_035613827.1.

Pyridoxine Metabolism
- 2 Hydrogen peroxide + Pyridoxamine → 2 H2O + Ammonium + 0.5 O2 + Pyridoxal in the cytosol. Pyridoxal oxidase (EC 1.4.3.5), encoded by WP_035618642.1.

Secondary transporters
- H+ [extracellular space] + D-Sorbitol [extracellular space] → H+ [cytosol] + D-Sorbitol [cytosol]. D sorbitol transport in via proton symport, encoded by WP_035615106.1.

Cofactor and Prosthetic Group Metabolism
- Hydrogen peroxide + Reduced thioredoxin → 2 H2O + Oxidized thioredoxin in the cytosol. Hydrogen peroxide reductase (thioredoxin) (EC 1.11.1.16), encoded by (WP_035613758.1 and WP_035614791.1) or (WP_035613795.1 and WP_035615602.1).